Organism: Pusillimonas noertemannii. Proteins placed by automatic annotation (unreviewed entries).

Sub-pathway: menaquinol from 1,4-dihydroxy-2-naphthoate
Step 2 of 2: demethylmenaquinone methyltransferase (EC 2.1.1.163); 2-methoxy-6-polyprenyl-1,4-benzoquinol methylase (EC 2.1.1.201). Genes: ubiE (C7440_1937, A0A2U1CN47)
  a 2-demethylmenaquinol + S-adenosyl-L-methionine = a menaquinol + S-adenosyl-L-homocysteine + H(+) [RHEA:42640]
  a 2-methoxy-6-(all-trans-polyprenyl)benzene-1,4-diol + S-adenosyl-L-methionine = a 5-methoxy-2-methyl-3-(all-trans-polyprenyl)benzene-1,4-diol + S-adenosyl-L-homocysteine + H(+) [RHEA:28286]

Pathway: menaquinone biosynthesis (quinol/quinone metabolism) in Pusillimonas noertemannii.
